Organism: Taibaiella chishuiensis. Proteins placed by automatic annotation (unreviewed entries).

Member: thymidylate synthase (EC 2.1.1.45). Genes: thyA (B0I18_101248, A0A2P8DA77)
  dUMP + (6R)-5,10-methylene-5,6,7,8-tetrahydrofolate = 7,8-dihydrofolate + dTMP [RHEA:12104]

Pathway: dTTP biosynthesis (pyrimidine metabolism) in Taibaiella chishuiensis.
